Organism: Saccharomyces cerevisiae S288C

Components:
- EMC1 (ER membrane protein complex subunit 1, UniProt P25574)
- CWH43 (Protein CWH43, UniProt P25618)
- WBP1 (Dolichyl-diphosphooligosaccharide--protein glycosyltransferase subunit WBP1, UniProt P33767)
- IFA38 (Very-long-chain 3-oxoacyl-CoA reductase, UniProt P38286)
- STT3 (Dolichyl-diphosphooligosaccharide--protein glycosyltransferase subunit STT3, UniProt P39007)
- OST1 (Dolichyl-diphosphooligosaccharide--protein glycosyltransferase subunit 1, UniProt P41543)
- ALG2 (Alpha-1,3/1,6-mannosyltransferase ALG2, UniProt P43636)
- OST2 (Dolichyl-diphosphooligosaccharide--protein glycosyltransferase subunit OST2, UniProt P46964)
- SWP1 (Dolichyl-diphosphooligosaccharide--protein glycosyltransferase subunit SWP1, UniProt Q02795)
- GSF2 (Glucose-signaling factor 2, UniProt Q04697)

Evidence: machine learning method evidence used in automatic assertion (ECO:0008004)

Complex: Predicted complex ALG2-CWH43-EMC1-GSF2 and others
Complex Portal accession: CPX-27907